Pathway: ABC transporters - Marinibacterium anthonyi
KEGG pathway manh02010
Organism: Marinibacterium anthonyi (Prokaryotes > Bacteria > Alphaproteobacteria > Marinibacterium)
Genes are placed on KEGG's reference pathway by orthology. The organism may not use every step.
Class: Environmental Information Processing > Membrane transport

## Interactions and regulation (reference wiring, genes placed by orthology)
Key: -> activation, -| inhibition, => induced expression, =| repressed expression, --- binding, -+- dissociation, ..> indirect effect, -/- lost interaction, ... state change.
Sulfate/Thiosulfate is linked to cysT/cysW_5 (relation type not given)
Orthophosphate is linked to the complex of pstA + pstC + pstS/LA6_005050 [pstS] (relation type not given)
Tungstate is linked to the complex of nikO + cysW_1 + LA6_001866 [tupA] (relation type not given)
Nitrate/Nitrite/Cyanate is linked to the complex of cmpD_1 + cmpB_1 + cmpC (relation type not given)
Orthophosphoric monoester is linked to the complex of phnC_1/phnC_2 + phnD_1/phnD_2 (relation type not given)
Capsular polysaccharide is linked to the complex of kpsM + kpsT_1/kpsT_2 (relation type not given)
Taurine is linked to the complex of tauB_2 + tauA (relation type not given)
Alkanesulfonate is linked to the complex of tauB_1 + ssuA (relation type not given)
4-Amino-5-hydroxymethyl-2-methylpyrimidine/N-Formyl-4-amino-5-aminomethyl-2-methylpyrimidine is linked to ssuC_11/ssuC_13 (relation type not given)
Octopine/Nopaline is linked to hisQ (relation type not given)
Spermidine/Putrescine is linked to the complex of potA_3 group (potA_3, potA_6, potA_7, potA_17, malK_7) + potB_3 group (potB_3, potB_6, potH_1, potH_9, potB_8, potB_9) + ydcV_3 group (ydcV_3, ydcV_5, ydcV_12, ydcV_13, ydcV_14, LA6_000522 [potC]) + potD_2 group (potD_2, potF_1, potF_2, potD_6, potD_7, LA6_004602 [potD]) (relation type not given)
Thiamine is linked to thiQ (relation type not given)
Fe3+ is linked to the complex of cysW_2/potH_10/phnV + futA1 group (futA1, fbpA, idiA, LA6_000525 [afuA]) (relation type not given)
Molybdate is linked to modA_1/modA_2 (relation type not given)
L-Amino acid is linked to the complex of yhdY_1/yhdY_2 + yecS_1/glnM + aapJ_1/aapJ_2 (relation type not given)
Lipoprotein is linked to lolC (relation type not given)
Mannopine is linked to potH_4 (relation type not given)
Putrescine is linked to the complex of ydcV_16 + potH_11 (relation type not given)
L-Arginine/L-Ornithine is linked to occM (relation type not given)
Lipopolysaccharide is linked to the complex of lptB_8 + lptG + LA6_003336 [lptF] (relation type not given)
Heme is linked to the complex of ccmA + ccmB (relation type not given)
Maltose/Maltodextrin is linked to malK_1 group (malK_1, ugpC_1, malK_3, malK_4, malK_5, sugC_1, malK_2, ugpC_6, ugpC_7, ugpC_8, sugC_4, LA6_001791 [malK]) (relation type not given)
Betaine/Choline/L-Proline is linked to the complex of opuAB_1/opuAB_2 + opuAC (relation type not given)
Galactose oligosaccharide/Cyclomaltodextrin/Maltodextrin is linked to malK_1 group (relation type not given)
L-Lysine/L-Arginine/L-Ornithine is linked to hisJ (relation type not given)
L-Valine/L-Leucine/L-Isoleucine is linked to the complex of livF_1 group (livF_1, livF_2, livF_3, livF_4, livF_5, livF_6, livF_7, livF_9, livF_10, livF_11, livF_12, livF_13, livF_14) + lptB_1 group (lptB_1, lptB_2, lptB_3, lptB_4, lptB_5, lptB_6, lptB_7, cysA_5, lptB_9, lptB_10, lptB_11, lptB_12, lptB_13) + livH_14/LA6_002272 [livM]/LA6_005888 [livM] + livH_1 group (livH_1, livH_2, livH_3, livH_4, livH_5, livH_6, livH_7, livH_9, livH_10, livH_11, livH_12, livH_13, livH_15) + braC_1 group (braC_1, LA6_002175 [livK], LA6_004774 [livK], LA6_005153 [livK]) (relation type not given)
Melibiose/Raffinose/Isomaltotriose is linked to the complex of sugC_1 group (sugC_1, malK_2, ugpC_6, ugpC_7, ugpC_8, sugC_4) + araQ_1 + araP_1 + msmE (relation type not given)
Mannitol/D-Sorbitol is linked to the complex of malK_1 group + sugB_2 (relation type not given)
D-Methionine is linked to the complex of metN + metI + metQ (relation type not given)
Urea is linked to the complex of livF_8 + tcyN + LA6_004721 [urtC] + livH_8 + amiC_2/amiC_5 (relation type not given)
Sucrose/Maltose/alpha,alpha-Trehalose is linked to the complex of LA6_004269 [aglE] + malK_6 group (malK_6, sugC_1, malK_2, ugpC_6, ugpC_7, ugpC_8, sugC_4) + lacF_2 (relation type not given)
Oligopeptide is linked to the complex of oppF_6 group (oppF_6, oppF_8, oppF_14, LA6_004286 [oppF], LA6_005604 [oppF]) + oppD_6 + LA6_004287 [oppC] + oppB + LA6_004289 [oppA] (relation type not given)
Dipeptide/Heme/5-Aminolevulinate is linked to the complex of oppF_13/LA6_003098 [dppF] + oppD_16 + LA6_002399 [dppC] + LA6_005352 [dppB] + LA6_005353 [dppA] (relation type not given)
alpha,alpha-Trehalose/Maltose is linked to the complex of ugpC_1 group (malK_1, ugpC_1, malK_3, malK_4, malK_5, LA6_001791 [malK]) + sugB_4 + sugA_3 (relation type not given)
Glutathione is linked to the complex of LA6_005594 [gsiD] + LA6_005784 [gsiB] (relation type not given)
Cellobiose is linked to sugC_1 group (relation type not given)
alpha-1,5-L-Arabinobiose/alpha-1,5-L-Arabinotriose/alpha-1,5-L-Arabinotetraose is linked to sugC_1 group (relation type not given)
Chitobiose is linked to sugC_1 group (relation type not given)
Phospholipid is linked to the complex of glnQ_3/LA6_006352 [mlaF] + mlaE_1/mlaE_2 + mlaC + mlaD/pqiB_2 (relation type not given)
Coelichelin/Fe-enterobactin is linked to the complex of fepB/yfiY + yfiZ/fepD_2 + yusV_1/yusV_3 + yfhA/fepG (relation type not given)
Fe(III)hydroxamate is linked to the complex of fhuD + fhuC_2 (relation type not given)
D-Glucose/D-Mannose is linked to the complex of sugC_1 group + araQ_4/araQ_8 + lacF_1/ugpA_3 (relation type not given)
Adenosine/Inosine/Uridine is linked to the complex of LA6_005694 [bmpA] + LA6_002158 [nupC] + rbsA_2 group (rbsA_2, rbsA_4, lsrA, mglA_1, mglA_3) + LA6_002157 [nupB] (relation type not given)
Zinc cation is linked to the complex of znuC + znuB + znuA (relation type not given)
Fe2+/Manganese is linked to the complex of LA6_004524 [sitB] + LA6_004522 [sitD] + LA6_004523 [sitC] (relation type not given)
D-Xylose is linked to the complex of xylH_2 + xylF (relation type not given)
AI-2/D-Ribose/D-Xylose is linked to the complex of alsC_1 group (alsC_1, alsC_2, rbsC_2, rbsC_3, LA6_004740 [rbsC]) + rbsB_1/alsB/LA6_000842 [rbsB] (relation type not given)
D-Galactofuranose is linked to the complex of LA6_006275 [ytfQ] + araG (relation type not given)
Biotin is linked to bioY (relation type not given)
D-Fructose is linked to the complex of rbsA_1/rbsA_6 + rbsC_1 (relation type not given)
D-Rhamnose is linked to the complex of rbsA_8 + lsrD_3 + alsC_3 + lsrB_2 (relation type not given)
Biotin is linked to the complex of ecfT + ecfA3 + bioY (relation type not given)
sn-Glycerol 3-phosphate is linked to the complex of ugpC_2 group (ugpC_2, ugpC_5, sugC_2, ugpC_9) + araQ_2 group (araQ_2, araQ_3, araQ_5, araQ_7) + ugpB_1 group (ugpB_1, ugpB_2, ugpB_3, ugpB_4, ugpB_5) (relation type not given)

## Genes
lptB_1 (LA6_002172): branched-chain amino acid transport system ATP-binding protein [K01995]
lptB_2 (LA6_002267): branched-chain amino acid transport system ATP-binding protein [K01995]
lptB_3 (LA6_002275): branched-chain amino acid transport system ATP-binding protein [K01995]
lptB_4 (LA6_002413): branched-chain amino acid transport system ATP-binding protein [K01995]
lptB_5 (LA6_002712): branched-chain amino acid transport system ATP-binding protein [K01995]
lptB_6 (LA6_002943): branched-chain amino acid transport system ATP-binding protein [K01995]
lptB_7 (LA6_003073): branched-chain amino acid transport system ATP-binding protein [K01995]
cysA_5 (LA6_004778): branched-chain amino acid transport system ATP-binding protein [K01995]
lptB_9 (LA6_005150): branched-chain amino acid transport system ATP-binding protein [K01995]
lptB_10 (LA6_005394): branched-chain amino acid transport system ATP-binding protein [K01995]
lptB_11 (LA6_005756): branched-chain amino acid transport system ATP-binding protein [K01995]
lptB_12 (LA6_005874): branched-chain amino acid transport system ATP-binding protein [K01995]
lptB_13 (LA6_005887): branched-chain amino acid transport system ATP-binding protein [K01995]
livF_1 (LA6_002171): branched-chain amino acid transport system ATP-binding protein [K01996]
livF_2 (LA6_002266): branched-chain amino acid transport system ATP-binding protein [K01996]
livF_3 (LA6_002274): branched-chain amino acid transport system ATP-binding protein [K01996]
livF_4 (LA6_002412): branched-chain amino acid transport system ATP-binding protein [K01996]
livF_5 (LA6_002713): branched-chain amino acid transport system ATP-binding protein [K01996]
livF_6 (LA6_002944): branched-chain amino acid transport system ATP-binding protein [K01996]
livF_7 (LA6_003074): branched-chain amino acid transport system ATP-binding protein [K01996]
livF_9 (LA6_004773): branched-chain amino acid transport system ATP-binding protein [K01996]
livF_10 (LA6_005149): branched-chain amino acid transport system ATP-binding protein [K01996]
livF_11 (LA6_005395): branched-chain amino acid transport system ATP-binding protein [K01996]
livF_12 (LA6_005757): branched-chain amino acid transport system ATP-binding protein [K01996]
livF_13 (LA6_005875): branched-chain amino acid transport system ATP-binding protein [K01996]
livF_14 (LA6_005886): branched-chain amino acid transport system ATP-binding protein [K01996]
livH_1 (LA6_002174): branched-chain amino acid transport system permease protein [K01997]
livH_2 (LA6_002265): branched-chain amino acid transport system permease protein [K01997]
livH_3 (LA6_002273): branched-chain amino acid transport system permease protein [K01997]
livH_4 (LA6_002410): branched-chain amino acid transport system permease protein [K01997]
livH_5 (LA6_002710): branched-chain amino acid transport system permease protein [K01997]
livH_6 (LA6_002941): branched-chain amino acid transport system permease protein [K01997]
livH_7 (LA6_003072): branched-chain amino acid transport system permease protein [K01997]
livH_9 (LA6_004777): branched-chain amino acid transport system permease protein [K01997]
livH_10 (LA6_005152): branched-chain amino acid transport system permease protein [K01997]
livH_11 (LA6_005392): branched-chain amino acid transport system permease protein [K01997]
livH_12 (LA6_005758): branched-chain amino acid transport system permease protein [K01997]
livH_13 (LA6_005872): branched-chain amino acid transport system permease protein [K01997]
livH_15 (LA6_005889): branched-chain amino acid transport system permease protein [K01997]
LA6_002272: leucine/isoleucine/valine transporter permease subunit [K01998]
livH_14 (LA6_005873): LIV-I protein H [K01998]
LA6_005888: putative leucine/isoleucine/valine transporter permease subunit [K01998]
LA6_002175: urea ABC transporter, urea binding protein [K01999]
braC_1 (LA6_002709): Leucine-, isoleucine-, valine-, threonine-, and alanine-binding protein precursor [K01999]
LA6_004774: hypothetical protein [K01999]
LA6_005153: leucine ABC transporter subunit substrate-binding protein LivK [K01999]
opuAB_1 (LA6_001384): glycine betaine/proline transport system permease protein [K02001]
opuAB_2 (LA6_005478): glycine betaine/proline transport system permease protein [K02001]
opuAC (LA6_001385): glycine betaine/proline transport system substrate-binding protein [K02002]
cysW_2 (LA6_002669): iron(III) transport system permease protein [K02011]
potH_10 (LA6_004145): iron(III) transport system permease protein [K02011]
phnV (LA6_004767): iron(III) transport system permease protein [K02011]
LA6_000525: iron(III) transport system substrate-binding protein [K02012]
futA1 (LA6_001923): iron(III) transport system substrate-binding protein [K02012]
fbpA (LA6_002668): iron(III) transport system substrate-binding protein [K02012]
idiA (LA6_004144): iron(III) transport system substrate-binding protein [K02012]
modA_1 (LA6_002231): molybdate transport system substrate-binding protein [K02020]
modA_2 (LA6_006310): molybdate transport system substrate-binding protein [K02020]
pstC (LA6_002728): phosphate transport system permease protein [K02037]
pstA (LA6_002727): phosphate transport system permease protein [K02038]
pstS (LA6_002729): phosphate transport system substrate-binding protein [K02040]
LA6_005050: phosphate transport system substrate-binding protein [K02040]
phnC_1 (LA6_002874): phosphonate transport system ATP-binding protein [K02041; EC 7.3.2.2]
phnC_2 (LA6_004670): phosphonate transport system ATP-binding protein [K02041; EC 7.3.2.2]
phnD_1 (LA6_002875): phosphonate transport system substrate-binding protein [K02044]
phnD_2 (LA6_004669): phosphonate transport system substrate-binding protein [K02044]
cysT (LA6_003003): sulfate/thiosulfate transport system permease protein [K02046]
cysW_5 (LA6_006391): sulfate/thiosulfate transport system permease protein [K02046]
thiQ (LA6_004918): thiamine transport system ATP-binding protein [K02062; EC 7.6.2.15]
glnQ_3 (LA6_003506): phospholipid/cholesterol/gamma-HCH transport system ATP-binding protein [K02065]
LA6_006352: phospholipid/cholesterol/gamma-HCH transport system ATP-binding protein [K02065]
mlaE_1 (LA6_003505): phospholipid/cholesterol/gamma-HCH transport system permease protein [K02066]
mlaE_2 (LA6_006353): phospholipid/cholesterol/gamma-HCH transport system permease protein [K02066]
mlaD (LA6_002165): phospholipid/cholesterol/gamma-HCH transport system substrate-binding protein [K02067]
pqiB_2 (LA6_006351): phospholipid/cholesterol/gamma-HCH transport system substrate-binding protein [K02067]
metN (LA6_001688): D-methionine transport system ATP-binding protein [K02071]
metI (LA6_001687): D-methionine transport system permease protein [K02072]
metQ (LA6_001686): D-methionine transport system substrate-binding protein [K02073]
ccmA (LA6_002339): heme exporter protein A [K02193; EC 7.6.2.5]
ccmB (LA6_002340): heme exporter protein B [K02194]
LA6_002342: heme exporter protein D [K02196]
bioY (LA6_002354): biotin transport system substrate-specific component [K03523]
macB (LA6_003148): macrolide transport system ATP-binding/permease protein [K05685; EC 7.6.2.-]
LA6_001866: tungstate transport system substrate-binding protein [K05772]
cysW_1 (LA6_001864): tungstate transport system permease protein [K05773]
ugpB_1 (LA6_001204): sn-glycerol 3-phosphate transport system substrate-binding protein [K05813]
ugpB_2 (LA6_001787): sn-glycerol 3-phosphate transport system substrate-binding protein [K05813]
ugpB_3 (LA6_001956): sn-glycerol 3-phosphate transport system substrate-binding protein [K05813]
ugpB_4 (LA6_002989): sn-glycerol 3-phosphate transport system substrate-binding protein [K05813]
ugpB_5 (LA6_005189): sn-glycerol 3-phosphate transport system substrate-binding protein [K05813]
araQ_2 (LA6_001202): sn-glycerol 3-phosphate transport system permease protein [K05815]
araQ_3 (LA6_001954): sn-glycerol 3-phosphate transport system permease protein [K05815]
araQ_5 (LA6_002987): sn-glycerol 3-phosphate transport system permease protein [K05815]
araQ_7 (LA6_005191): sn-glycerol 3-phosphate transport system permease protein [K05815]
ugpC_2 (LA6_001206): sn-glycerol 3-phosphate transport system ATP-binding protein [K05816; EC 7.6.2.10]
ugpC_5 (LA6_001953): sn-glycerol 3-phosphate transport system ATP-binding protein [K05816; EC 7.6.2.10]
sugC_2 (LA6_002985): sn-glycerol 3-phosphate transport system ATP-binding protein [K05816; EC 7.6.2.10]
ugpC_9 (LA6_005188): sn-glycerol 3-phosphate transport system ATP-binding protein [K05816; EC 7.6.2.10]
nikO (LA6_001865): tungstate transport system ATP-binding protein [K06857; EC 7.3.2.6]
lptB_8 (LA6_005030): lipopolysaccharide export system ATP-binding protein [K06861; EC 7.5.2.5]
LA6_003336: lipopolysaccharide export system permease protein [K07091]
mlaC (LA6_000453): phospholipid transport system substrate-binding protein [K07323]
LA6_005694: Purine-binding protein precursor [K07335]
kpsM (LA6_006196): capsular polysaccharide transport system permease protein [K09688]
kpsT_1 (LA6_003843): capsular polysaccharide transport system ATP-binding protein [K09689; EC 7.6.2.12]
kpsT_2 (LA6_006194): capsular polysaccharide transport system ATP-binding protein [K09689; EC 7.6.2.12]
lolC (LA6_001413): lipoprotein-releasing system permease protein [K09808]
LA6_000968: cell division transport system permease protein [K09811]
ftsE (LA6_000967): cell division transport system ATP-binding protein [K09812]
znuA (LA6_002152): zinc transport system substrate-binding protein [K09815]
znuB (LA6_002149): zinc transport system permease protein [K09816]
znuC (LA6_002150): zinc transport system ATP-binding protein [K09817; EC 7.2.2.20]
aapJ_1 (LA6_003180): general L-amino acid transport system substrate-binding protein [K09969]
aapJ_2 (LA6_004324): general L-amino acid transport system substrate-binding protein [K09969]
yecS_1 (LA6_003179): general L-amino acid transport system permease protein [K09970]
glnM (LA6_004323): general L-amino acid transport system permease protein [K09970]
yhdY_1 (LA6_003178): general L-amino acid transport system permease protein [K09971]
yhdY_2 (LA6_004322): general L-amino acid transport system permease protein [K09971]
hisQ (LA6_006365): octopine/nopaline transport system permease protein [K10020]
occM (LA6_006364): arginine/ornithine transport system permease protein [K10023]
malK_1 (LA6_000098): multiple sugar transport system ATP-binding protein [K10111; EC 7.5.2.-]
ugpC_1 (LA6_000698): multiple sugar transport system ATP-binding protein [K10111; EC 7.5.2.-]
malK_3 (LA6_000733): multiple sugar transport system ATP-binding protein [K10111; EC 7.5.2.-]
LA6_001791: multiple sugar transport system ATP-binding protein [K10111; EC 7.5.2.-]
malK_4 (LA6_003164): multiple sugar transport system ATP-binding protein [K10111; EC 7.5.2.-]
malK_5 (LA6_003184): multiple sugar transport system ATP-binding protein [K10111; EC 7.5.2.-]
sugC_1 (LA6_000169): multiple sugar transport system ATP-binding protein [K10112; EC 7.5.2.-]
malK_2 (LA6_000170): multiple sugar transport system ATP-binding protein [K10112; EC 7.5.2.-]
ugpC_6 (LA6_002118): multiple sugar transport system ATP-binding protein [K10112; EC 7.5.2.-]
ugpC_7 (LA6_004115): multiple sugar transport system ATP-binding protein [K10112; EC 7.5.2.-]
ugpC_8 (LA6_004873): multiple sugar transport system ATP-binding protein [K10112; EC 7.5.2.-]
sugC_4 (LA6_005612): multiple sugar transport system ATP-binding protein [K10112; EC 7.5.2.-]
msmE (LA6_000701): raffinose/stachyose/melibiose transport system substrate-binding protein [K10117]
araP_1 (LA6_000700): raffinose/stachyose/melibiose transport system permease protein [K10118]
araQ_1 (LA6_000699): raffinose/stachyose/melibiose transport system permease protein [K10119]
sugB_2 (LA6_000734): polyol transport system permease protein [K10229]
LA6_004269: alpha-glucoside transport system substrate-binding protein [K10232]
lacF_2 (LA6_004268): alpha-glucoside transport system permease protein [K10233]
malK_6 (LA6_004265): alpha-glucoside transport system ATP-binding protein [K10235]
sugA_3 (LA6_003162): trehalose/maltose transport system permease protein [K10237]
sugB_4 (LA6_003163): trehalose/maltose transport system permease protein [K10238]
rbsB_1 (LA6_000119): ribose transport system substrate-binding protein [K10439]
LA6_000842: ribose transport system substrate-binding protein [K10439]
alsB (LA6_005410): ribose transport system substrate-binding protein [K10439]
alsC_1 (LA6_000118): ribose transport system permease protein [K10440]
alsC_2 (LA6_000844): ribose transport system permease protein [K10440]
LA6_004740: ribose transport system permease protein [K10440]
rbsC_2 (LA6_005409): ribose transport system permease protein [K10440]
rbsC_3 (LA6_005411): ribose transport system permease protein [K10440]
xylF (LA6_003250): D-xylose transport system substrate-binding protein [K10543]
xylH_2 (LA6_003249): D-xylose transport system permease protein [K10544]
chvE (LA6_002950): putative multiple sugar transport system substrate-binding protein [K10546]
xylH_1 (LA6_002952): putative multiple sugar transport system permease protein [K10547]
xylG (LA6_002951): putative multiple sugar transport system ATP-binding protein [K10548; EC 7.5.2.-]
rbsC_1 (LA6_004704): fructose transport system permease protein [K10553]
rbsA_1 (LA6_000117): fructose transport system ATP-binding protein [K10554]
rbsA_6 (LA6_004703): fructose transport system ATP-binding protein [K10554]
lsrB_2 (LA6_006316): rhamnose transport system substrate-binding protein [K10559]
alsC_3 (LA6_006314): rhamnose transport system permease protein [K10560]
lsrD_3 (LA6_006313): rhamnose transport system permease protein [K10561]
rbsA_8 (LA6_006315): rhamnose transport system ATP-binding protein [K10562; EC 7.5.2.-]
araG (LA6_006274): galactofuranose transport system ATP-binding protein [K10820; EC 7.5.2.9]
oppF_6 (LA6_002396): oligopeptide transport system ATP-binding protein [K10823]
oppF_8 (LA6_003054): oligopeptide transport system ATP-binding protein [K10823]
LA6_004286: oligopeptide transport system ATP-binding protein [K10823]
LA6_005604: oligopeptide transport system ATP-binding protein [K10823]
oppF_14 (LA6_005731): oligopeptide transport system ATP-binding protein [K10823]
fhuC_2 (LA6_004542): ferric hydroxamate transport system ATP-binding protein [K10829; EC 7.2.2.16]
tauB_2 (LA6_000587): taurine transport system ATP-binding protein [K10831; EC 7.6.2.7]
potD_2 (LA6_000302): spermidine/putrescine transport system substrate-binding protein [K11069]
potF_1 (LA6_000523): spermidine/putrescine transport system substrate-binding protein [K11069]
potF_2 (LA6_001318): spermidine/putrescine transport system substrate-binding protein [K11069]
potD_6 (LA6_003173): spermidine/putrescine transport system substrate-binding protein [K11069]
potD_7 (LA6_004536): spermidine/putrescine transport system substrate-binding protein [K11069]
LA6_004602: spermidine/putrescine transport system substrate-binding protein [K11069]
ydcV_3 (LA6_000305): spermidine/putrescine transport system permease protein [K11070]
LA6_000522: spermidine/putrescine transport system permease protein [K11070]
ydcV_5 (LA6_001316): spermidine/putrescine transport system permease protein [K11070]
ydcV_12 (LA6_003171): spermidine/putrescine transport system permease protein [K11070]
ydcV_13 (LA6_004538): spermidine/putrescine transport system permease protein [K11070]
ydcV_14 (LA6_004601): spermidine/putrescine transport system permease protein [K11070]
potB_3 (LA6_000304): spermidine/putrescine transport system permease protein [K11071]
potB_6 (LA6_000521): spermidine/putrescine transport system permease protein [K11071]
potH_1 (LA6_001317): spermidine/putrescine transport system permease protein [K11071]
potH_9 (LA6_003172): spermidine/putrescine transport system permease protein [K11071]
potB_8 (LA6_004539): spermidine/putrescine transport system permease protein [K11071]
potB_9 (LA6_004600): spermidine/putrescine transport system permease protein [K11071]
potA_3 (LA6_000303): spermidine/putrescine transport system ATP-binding protein [K11072; EC 7.6.2.11]
potA_6 (LA6_000520): spermidine/putrescine transport system ATP-binding protein [K11072; EC 7.6.2.11]
potA_7 (LA6_001315): spermidine/putrescine transport system ATP-binding protein [K11072; EC 7.6.2.11]
potA_17 (LA6_004537): spermidine/putrescine transport system ATP-binding protein [K11072; EC 7.6.2.11]
malK_7 (LA6_004603): spermidine/putrescine transport system ATP-binding protein [K11072; EC 7.6.2.11]
ydcV_16 (LA6_004973): putrescine transport system permease protein [K11074]
potH_11 (LA6_004972): putrescine transport system permease protein [K11075]
potH_4 (LA6_002112): mannopine transport system permease protein [K11079]
LA6_004523: manganese/iron transport system permease protein [K11605]
LA6_004522: manganese/iron transport system permease protein [K11606]
LA6_004524: manganese/iron transport system ATP-binding protein [K11607]
lptG (LA6_003337): lipopolysaccharide export system permease protein [K11720]
amiC_2 (LA6_000766): urea transport system substrate-binding protein [K11959]
amiC_5 (LA6_004723): urea transport system substrate-binding protein [K11959]
livH_8 (LA6_004722): urea transport system permease protein [K11960]
LA6_004721: urea transport system permease protein [K11961]
tcyN (LA6_004720): urea transport system ATP-binding protein [K11962]
livF_8 (LA6_004719): urea transport system ATP-binding protein [K11963]
LA6_005353: dipeptide transport system substrate-binding protein [K12368]
LA6_005352: dipeptide transport system permease protein [K12369]
LA6_002399: ABC-transporter permease protein [K12370]
oppD_16 (LA6_005350): dipeptide transport system ATP-binding protein [K12371]
LA6_003098: dipeptide transport system ATP-binding protein [K12372]
oppF_13 (LA6_005349): dipeptide transport system ATP-binding protein [K12372]
prsD (LA6_000455): ATP-binding cassette, subfamily C, type I secretion system permease/ATPase [K12536]
LA6_005784: glutathione transport system substrate-binding protein [K13889]
LA6_005594: glutathione transport system permease protein [K13891]
LA6_000625: microcin C transport system permease protein [K13894]
LA6_000626: microcin C transport system permease protein [K13895]
LA6_000627: microcin C transport system ATP-binding protein [K13896]
tauA (LA6_000588): taurine transport system substrate-binding protein [K15551]
ssuA (LA6_006375): sulfonate transport system substrate-binding protein [K15553]
tauB_1 (LA6_000010): sulfonate transport system ATP-binding protein [K15555; EC 7.6.2.14]
cmpC (LA6_000345): nitrate/nitrite transport system substrate-binding protein [K15576]
cmpB_1 (LA6_000344): nitrate/nitrite transport system permease protein [K15577]
cmpD_1 (LA6_000343): nitrate/nitrite transport system ATP-binding protein [K15578; EC 7.3.2.4]
LA6_004289: oligopeptide transport system substrate-binding protein [K15580]
oppB (LA6_004288): oligopeptide transport system permease protein [K15581]
LA6_004287: oligopeptide transport system permease protein [K15582]
oppD_6 (LA6_001669): Stage 0 sporulation protein KD [K15583]
ssuC_11 (LA6_005520): putative hydroxymethylpyrimidine transport system permease protein [K15599]
ssuC_13 (LA6_005704): putative hydroxymethylpyrimidine transport system permease protein [K15599]
LA6_000236: ATP-binding cassette, subfamily C, bacterial CydC [K16012]
cydD (LA6_000237): ATP-binding cassette, subfamily C, bacterial CydD [K16013]
ecfT (LA6_004583): energy-coupling factor transport system permease protein [K16785]
ecfA3 (LA6_004582): energy-coupling factor transport system ATP-binding protein [K16786; EC 7.-.-.-]
lacF_1 (LA6_002116): glucose/mannose transport system permease protein [K17316]
ugpA_3 (LA6_005614): glucose/mannose transport system permease protein [K17316]
araQ_4 (LA6_002117): glucose/mannose transport system permease protein [K17317]
araQ_8 (LA6_005613): glucose/mannose transport system permease protein [K17317]
LA6_001263: ATP-binding cassette, subfamily B, multidrug efflux pump [K18889]
LA6_001262: ATP-binding cassette, subfamily B, multidrug efflux pump [K18890]
hisJ (LA6_006366): putative lysine/arginine/ornithine/histidine/octopine transport system substrate-binding protein [K23055]
sbp (LA6_003002): sulfate/thiosulfate transport system substrate-binding protein [K23163]
fepB (LA6_004519): ferric enterobactin transport system substrate-binding protein [K23185]
yfiZ (LA6_000198): iron-siderophore transport system permease protein [K23186]
fepD_2 (LA6_004520): iron-siderophore transport system permease protein [K23186]
yfhA (LA6_000199): iron-siderophore transport system permease protein [K23187]
fepG (LA6_004521): iron-siderophore transport system permease protein [K23187]
yusV_1 (LA6_000200): iron-siderophore transport system ATP-binding protein [K23188; EC 7.2.2.17, 7.2.2.-]
yusV_3 (LA6_004517): iron-siderophore transport system ATP-binding protein [K23188; EC 7.2.2.17, 7.2.2.-]
fhuD (LA6_004544): ferric hydroxamate transport system substrate-binding protein [K23227]
LA6_006275: galactofuranose transport system substrate-binding protein [K23508]
LA6_002157: ABC-type uncharacterized transport system, permease component [K23535]
LA6_002158: ABC-type uncharacterized transport system, permease component [K23536]
rbsA_2 (LA6_000392): general nucleoside transport system ATP-binding protein [K23537]
rbsA_4 (LA6_001012): general nucleoside transport system ATP-binding protein [K23537]
lsrA (LA6_002156): general nucleoside transport system ATP-binding protein [K23537]
mglA_1 (LA6_003967): general nucleoside transport system ATP-binding protein [K23537]
mglA_3 (LA6_005693): general nucleoside transport system ATP-binding protein [K23537]
LA6_002315: ATP-binding cassette, subfamily B, heavy metal transporter [K24821]
yfiY (LA6_000197): iron-siderophore transport system substrate-binding protein [K25286]
